MapMan bin: Protein homeostasis > ubiquitin-proteasome system > ubiquitin-fold protein conjugation > ubiquitin conjugation (ubiquitylation) > ubiquitin-ligase E3 activities > U-Box E3 ligase activities > group-III ligase
Species: Fragaria vesca
Database: MapMan bin assignment (PLAZA 5.0)
Identifier: 19.2.2.1.4.2.2
Parent bin: Protein homeostasis > ubiquitin-proteasome system > ubiquitin-fold protein conjugation > ubiquitin conjugation (ubiquitylation) > ubiquitin-ligase E3 activities > U-Box E3 ligase activities

Genes assigned to this bin (13):
- FvH4_6g20400
- FvH4_6g20390
- FvH4_2g05820
- FvH4_3g26390
- FvH4_1g29930
- FvH4_1g18010
- FvH4_2g32810
- FvH4_7g08000
- FvH4_2g14260
- FvH4_4g33190
- FvH4_1g24000
- FvH4_5g17730
- FvH4_3g26340
